Glyoxylate cycle in Tepidimonas taiwanensis

Class: Carbohydrate metabolism. Proteins placed by automatic annotation (unreviewed entries).

Sub-pathway: (S)-malate from isocitrate
Step 2 of 2: malate synthase (EC 2.3.3.9). Genes: glcB (Ttaiw_01405, A0A554X780)
  glyoxylate + acetyl-CoA + H2O = (S)-malate + CoA + H(+) [RHEA:18181]
